DSG2
Organism: Callithrix jacchus

Receptors in cell-cell communication lists:
DSC2: listed by ConnectomeDB2025; inferred from the human pair; PMID 27298358
DSG2: listed by ConnectomeDB2025; inferred from the human pair; PMID 21098030